Archaeal ribosomal proteins in Oceanotoga DSM 15011

Genome GCF_025837015.1 (Thermotogota); 1 of 33 orthologous groups present.

- Rpl7Ae, Ribosomal protein L7Ae (RNA K-turn-binding protein) (COG1358): OF820_RS11495 (WP_264149766.1, 107 aa)
Not found in this genome: RPP1A (COG2058), RPL13 (COG4352), RPL14A (COG2163), RPL15A (COG1632), RPL18A (COG1727), RPL19A (COG2147), RPL20A (COG2157), RPL21A (COG2139), RPL24A (COG2075), RPL30E (COG1911), RPL31A (COG2097), Rpl32e (COG1717), RPL34A (COG2174), Rpl35A (COG2451), RPL43A (COG1997), RPL37A (COG2126), RPL39 (COG2167), RPL40A (COG1552), RPL42A (COG1631), RPS3A (COG1890), RPS4A (COG1471), RPS6A (COG2125), RPS8A (COG2007), RPS17A (COG1383), RPS19A (COG2238), RPS24A (COG2004), RPS25 (COG4901), RPS26B (COG4830), RPS27ae (COG1998), RPS27A (COG2051), RPS28A (COG2053), RPS30 (COG4919)
